Pathway: Glycine, serine and threonine metabolism - Prosthecochloris aestuarii
KEGG pathway paa00260
Organism: Prosthecochloris aestuarii (Prokaryotes > Bacteria > Chlorobiota > Prosthecochloris)
Projected from a reference pathway through KEGG orthologs, so not all of it need apply to this organism.
Class: Metabolism > Amino acid metabolism

Serine is derived from 3-phospho-D-glycerate, an intermediate of glycolysis, and glycine is derived from serine. Threonine is an essential amino acid, which animals cannot synthesize. In bacteria and plants, threonine is derived from aspartate.

[Threonine biosynthesis, aspartate => homoserine => threonine (module M00018, complete in this genome)]
(1) L-Aspartate => 4-Phospho-L-aspartate. ATP + L-Aspartate <=> ADP + 4-Phospho-L-aspartate (R00480, EC 2.7.2.4). Catalysed by aspartate kinase: Paes_2177; bifunctional aspartokinase / homoserine dehydrogenase 1: Paes_0264.
(2) 4-Phospho-L-aspartate => L-Aspartate 4-semialdehyde. L-Aspartate 4-semialdehyde + Orthophosphate + NADP+ <=> 4-Phospho-L-aspartate + NADPH + H+ (R02291, EC 1.2.1.11). Catalysed by aspartate-semialdehyde dehydrogenase: Paes_1949.
(3) L-Aspartate 4-semialdehyde <=> L-Homoserine. L-Homoserine + NAD+ <=> L-Aspartate 4-semialdehyde + NADH + H+ (R01773, EC 1.1.1.3). Catalysed by bifunctional aspartokinase / homoserine dehydrogenase 1: Paes_0264. Alternatively: L-Homoserine + NADP+ <=> L-Aspartate 4-semialdehyde + NADPH + H+ (R01775, EC 1.1.1.3). Catalysed by bifunctional aspartokinase / homoserine dehydrogenase 1: Paes_0264.
(4) L-Homoserine => O-Phospho-L-homoserine. ATP + L-Homoserine <=> ADP + O-Phospho-L-homoserine (R01771, EC 2.7.1.39). Catalysed by homoserine kinase: Paes_0261.
(5) O-Phospho-L-homoserine => L-Threonine. O-Phospho-L-homoserine + H2O <=> L-Threonine + Orthophosphate (R01466, EC 4.2.3.1). Catalysed by threonine synthase: Paes_0260.

[Glycine cleavage system (module M00621, complete in this genome)]
(1) Glycine + Lipoylprotein <=> [Protein]-S8-aminomethyldihydrolipoyllysine + CO2 (R03425, EC 1.4.4.2). Catalysed by glycine cleavage system P protein (glycine dehydrogenase) subunit 1: Paes_0535; glycine cleavage system P protein (glycine dehydrogenase) subunit 2: Paes_0171.
(2) [Protein]-S8-aminomethyldihydrolipoyllysine + Tetrahydrofolate <=> Dihydrolipoylprotein + 5,10-Methylenetetrahydrofolate + Ammonia (R04125, EC 2.1.2.10). Catalysed by glycine cleavage system T protein (aminomethyltransferase): Paes_1817.
(3) Dihydrolipoylprotein => Lipoylprotein. Dihydrolipoylprotein + NAD+ <=> Lipoylprotein + NADH + H+ (R03815, EC 1.8.1.4). Catalysed by dihydrolipoyl dehydrogenase: Paes_1439.
(4) From the substrate of step 2: Glycine + Tetrahydrofolate => Ammonia + 5,10-Methylenetetrahydrofolate. Glycine + Tetrahydrofolate + NAD+ <=> 5,10-Methylenetetrahydrofolate + Ammonia + CO2 + NADH + H+ (R01221, EC 1.4.1.27). Catalysed by glycine cleavage system P protein (glycine dehydrogenase) subunit 1: Paes_0535; glycine cleavage system P protein (glycine dehydrogenase) subunit 2: Paes_0171; dihydrolipoyl dehydrogenase: Paes_1439; glycine cleavage system T protein (aminomethyltransferase): Paes_1817; glycine cleavage system H protein: Paes_0534.

[Further reactions]
Glycine <=> L-Serine. 5,10-Methylenetetrahydrofolate + Glycine + H2O <=> Tetrahydrofolate + L-Serine (R00945, EC 2.1.2.1). Catalysed by glycine hydroxymethyltransferase: Paes_0584.
O-Phospho-L-serine => L-Serine. O-Phospho-L-serine + H2O <=> L-Serine + Orthophosphate (R00582, EC 3.1.3.3). Catalysed by phosphoserine phosphatase: Paes_0314.
L-Serine + L-Homocysteine => L-Cystathionine. L-Serine + L-Homocysteine <=> L-Cystathionine + H2O (R01290, EC 4.2.1.22). Catalysed by cystathionine beta-synthase: Paes_1945.
L-Serine => L-Cysteine. L-Serine + Hydrogen sulfide <=> L-Cysteine + H2O (R00891, EC 4.2.1.22). Catalysed by cystathionine beta-synthase: Paes_1945.
L-Serine => Phosphatidylserine. CDP-diacylglycerol + L-Serine <=> CMP + Phosphatidylserine (R01800, EC 2.7.8.8). Catalysed by CDP-diacylglycerol---serine O-phosphatidyltransferase: Paes_1475.
L-Serine => L-Tryptophan. L-Serine + Indoleglycerol phosphate <=> L-Tryptophan + D-Glyceraldehyde 3-phosphate + H2O (R02722, EC 4.2.1.20). Catalysed by tryptophan synthase alpha chain: Paes_0683; tryptophan synthase beta chain: Paes_0673; tryptophan synthase beta chain: Paes_0331.
2-Phospho-D-glycerate <=> 3-Phospho-D-glycerate (R01518, EC 5.4.2.11). Catalysed by 2,3-bisphosphoglycerate-dependent phosphoglycerate mutase: Paes_0611.

[Compounds on the reference map, across all species]
CO2; Ammonia; Pyruvate; Glycine; Glyoxylate; L-Aspartate; L-Serine; L-Tryptophan; L-Cysteine; Tetrahydrofolate; 2-Oxobutanoate; Choline; 5,10-Methylenetetrahydrofolate; Hydroxypyruvate; L-Threonine; 3-Phospho-D-glycerate; Sarcosine; D-Glycerate; L-Homoserine; Creatine; 5-Aminolevulinate; L-Aspartate 4-semialdehyde; Methylglyoxal; Betaine aldehyde; Guanidinoacetate; 2-Phospho-D-glycerate; Betaine; D-Serine; 1,3-Diaminopropane; O-Phospho-L-serine; N,N-Dimethylglycine; O-Phospho-L-homoserine; [Protein]-S8-aminomethyldihydrolipoyllysine; Aminoacetone; Lipoylprotein; L-Cystathionine; Phosphatidylserine; Dihydrolipoylprotein; 4-Phospho-L-aspartate; (R)-1-Aminopropan-2-ol; 3-Phosphonooxypyruvate; L-2,4-Diaminobutanoate; L-2-Amino-3-oxobutanoic acid; L-Allothreonine; Ectoine; N(gamma)-Acetyldiaminobutyrate; 5-Hydroxyectoine; N(alpha)-Acetyl-L-2,4-diaminobutyrate

[Modules complete in this genome]
Threonine biosynthesis, aspartate => homoserine => threonine (M00018)
Glycine cleavage system (M00621)

[Related pathways]
Glycolysis / Gluconeogenesis; Citrate cycle (TCA cycle); Purine metabolism; Alanine, aspartate and glutamate metabolism; Cysteine and methionine metabolism; Valine, leucine and isoleucine biosynthesis; Lysine biosynthesis; Arginine and proline metabolism; D-Amino acid metabolism; Glycerophospholipid metabolism; Pyruvate metabolism; Glyoxylate and dicarboxylate metabolism; Propanoate metabolism; Methane metabolism; Porphyrin metabolism; Sulfur metabolism
